Organism: Camelina sativa

Inferred computationally, by protein orthology, from the curated rice pathway; names of forms and residue numbers follow that pathway's proteins.

Steps (the source gives no order; links and order are inferred where one step's product is used by another):

Reaction 1: Formation of sulfite
Equation: S-sulfanylglutathione + H2O + O2 -> sulfite(2-) + GSH
Compartment: mitochondrial matrix
Catalysed by: Homologues of Sulfur dioxygenase, sulfur dioxygenase activity (EC 1.13.11.18)
Where:
  GSH = glutathione
  Homologues of Sulfur dioxygenase = any of LOC104778293, LOC104758709, LOC104742878
Followed by: step 2

Reaction 2: Conversion of sulfite to sulfate
Equation: H2O + sulfite(2-) + O2 -> H2O2 + SO4(2-)
Compartment: mitochondrial matrix
Catalysed by: Homologues of Sulfite oxidase, sulfite oxidase activity (EC 1.8.3.1)
Where:
  SO4(2-) = sulfate
  Homologues of Sulfite oxidase = any of LOC104719441, LOC104763700

Reaction 3: Conversion of L-Cys to L-Ala
Equation: a protein L-cysteine + L-Cys -> L-Ala + a protein-S-sulfanylcysteine
Compartment: mitochondrial matrix
Catalysed by: Homologues of Cysteine desulfurase, cysteine desulfurase activity (EC 2.8.1.7)
Where:
  L-Cys = L-cysteine zwitterion
  L-Ala = L-alanine zwitterion
  Homologues of Cysteine desulfurase = any of Csa11g102970, Csa02g074780, Csa18g039550

Reaction 4: Conversion of L-Cys to sulfide
Equation: H2O + L-Cys -> NH3 + S(2-) + PYR
Compartment: peroxisomal matrix
Catalysed by: Homologues of L-cysteine desulfhydrase 2, L-cysteine desulfhydrase activity (EC 4.4.1.1)
Where:
  S(2-) = sulfide(2-)
  PYR = pyruvate
  Homologues of L-cysteine desulfhydrase 2 = any of LOC104706986, Csa16g002520, LOC104736694, LOC104699663, LOC104788528

Reaction 5: Conversion of L-Cys to sulfide
Equation: H2O + L-Cys -> NH3 + PYR + S(2-)
Compartment: cytosol
Catalysed by: Homologues of L-cysteine desulfhydrase 1, L-cysteine desulfhydrase activity (EC 4.4.1.1)
Where:
  Homologues of L-cysteine desulfhydrase 1 = any of LOC104706986, Csa16g002520, LOC104736694, LOC104699663, LOC104788528

Reaction 6: Conversion of 3-mercaptopyruvate to pyruvate
Equation: 3MPYR + HCN -> HSCN + PYR
Compartment: mitochondrial matrix
Catalysed by: Homologues of thiosulfate sulfurtransferase [cytosol], 3-mercaptopyruvate sulfurtransferase activity (EC 2.8.1.2)
Where:
  3MPYR = 3-mercaptopyruvate
  HCN = hydrogen cyanide
  HSCN = thiocyanate
  Homologues of thiosulfate sulfurtransferase = any of LOC104775570, LOC104740332, LOC104752353, LOC104714208, Csa07g058310, LOC104755967

Members (19): Csa02g074780, Csa07g058310, Csa11g102970, Csa16g002520, Csa18g039550, LOC104699663, LOC104706986, LOC104714208, LOC104719441, LOC104736694, LOC104740332, LOC104742878, LOC104752353, LOC104755967, LOC104758709, LOC104763700, LOC104775570, LOC104778293, LOC104788528

Name of the pathway: Cysteine degradation
Plant Reactome R-CST-1119612; GO: L-cysteine catabolic process (GO:0019448)

Part of: Amino acid catabolism